Organism: Seongchinamella unica. Proteins placed by automatic annotation (unreviewed entries).

Sub-pathway: IMP from 5-formamido-1-(5-phospho-D-ribosyl)imidazole-4-carboxamide
Step 1 of 1: IMP cyclohydrolase (EC 3.5.4.10); phosphoribosylaminoimidazolecarboxamide formyltransferase (EC 2.1.2.3). Genes: purH (E2F43_17885, A0A4R5LNB6)
  IMP + H2O = 5-formamido-1-(5-phospho-D-ribosyl)imidazole-4-carboxamide [RHEA:18445]
  (6R)-10-formyltetrahydrofolate + 5-amino-1-(5-phospho-beta-D-ribosyl)imidazole-4-carboxamide = 5-formamido-1-(5-phospho-D-ribosyl)imidazole-4-carboxamide + (6S)-5,6,7,8-tetrahydrofolate [RHEA:22192]

Sub-pathway: N(1)-(5-phospho-D-ribosyl)glycinamide from 5-phospho-alpha-D-ribose 1-diphosphate
Step 1 of 2: amidophosphoribosyltransferase (EC 2.4.2.14). Genes: purF (E2F43_09320, A0A4R5LS82)
  5-phospho-beta-D-ribosylamine + L-glutamate + diphosphate = 5-phospho-alpha-D-ribose 1-diphosphate + L-glutamine + H2O [RHEA:14905]
Step 2 of 2: phosphoribosylamine--glycine ligase (EC 6.3.4.13). Genes: purD (E2F43_17890, A0A4R5LN06)
  5-phospho-beta-D-ribosylamine + glycine + ATP = N(1)-(5-phospho-beta-D-ribosyl)glycinamide + ADP + phosphate + H(+) [RHEA:17453]

Sub-pathway: N(2)-formyl-N(1)-(5-phospho-D-ribosyl)glycinamide from N(1)-(5-phospho-D-ribosyl)glycinamide (10-formyl THF route)
Step 1 of 1: phosphoribosylglycinamide formyltransferase 1 (EC 2.1.2.2). Genes: purN (E2F43_17645, A0A4R5LPE6)
  N(1)-(5-phospho-beta-D-ribosyl)glycinamide + (6R)-10-formyltetrahydrofolate = N(2)-formyl-N(1)-(5-phospho-beta-D-ribosyl)glycinamide + (6S)-5,6,7,8-tetrahydrofolate + H(+) [RHEA:15053]

Sub-pathway: 5-amino-1-(5-phospho-D-ribosyl)imidazole from N(2)-formyl-N(1)-(5-phospho-D-ribosyl)glycinamide
Step 1 of 2: phosphoribosylformylglycinamidine synthase (EC 6.3.5.3). Genes: purL (E2F43_01325, A0A4R5LU50)
  N(2)-formyl-N(1)-(5-phospho-beta-D-ribosyl)glycinamide + L-glutamine + ATP + H2O = 2-formamido-N(1)-(5-O-phospho-beta-D-ribosyl)acetamidine + L-glutamate + ADP + phosphate + H(+) [RHEA:17129]
Step 2 of 2: phosphoribosylformylglycinamidine cyclo-ligase (EC 6.3.3.1). Genes: purM (E2F43_17640, A0A4R5LP60)
  2-formamido-N(1)-(5-O-phospho-beta-D-ribosyl)acetamidine + ATP = 5-amino-1-(5-phospho-beta-D-ribosyl)imidazole + ADP + phosphate + H(+) [RHEA:23032]

Sub-pathway: 5-amino-1-(5-phospho-D-ribosyl)imidazole-4-carboxylate from 5-amino-1-(5-phospho-D-ribosyl)imidazole (N5-CAIR route)
Step 1 of 2: 5-(carboxyamino)imidazole ribonucleotide synthase (EC 6.3.4.18). Genes: purK (E2F43_15835, A0A4V6PIW1)
  5-amino-1-(5-phospho-beta-D-ribosyl)imidazole + hydrogencarbonate + ATP = 5-carboxyamino-1-(5-phospho-D-ribosyl)imidazole + ADP + phosphate + 2 H(+) [RHEA:19317]
Step 2 of 2: 5-(carboxyamino)imidazole ribonucleotide mutase (EC 5.4.99.18). Genes: purE (E2F43_15840, A0A4R5LNB2)
  5-carboxyamino-1-(5-phospho-D-ribosyl)imidazole + H(+) = 5-amino-1-(5-phospho-D-ribosyl)imidazole-4-carboxylate [RHEA:13193]

Sub-pathway: 5-amino-1-(5-phospho-D-ribosyl)imidazole-4-carboxamide from 5-amino-1-(5-phospho-D-ribosyl)imidazole-4-carboxylate
Step 1 of 2: phosphoribosylaminoimidazolesuccinocarboxamide synthase (EC 6.3.2.6). Genes: purC (E2F43_16630, A0A4R5LNS9)
  5-amino-1-(5-phospho-D-ribosyl)imidazole-4-carboxylate + L-aspartate + ATP = (2S)-2-[5-amino-1-(5-phospho-beta-D-ribosyl)imidazole-4-carboxamido]succinate + ADP + phosphate + 2 H(+) [RHEA:22628]
Step 2 of 2: adenylosuccinate lyase (EC 4.3.2.2). Genes: purB (E2F43_10120, A0A4R5LSG9)
  (2S)-2-[5-amino-1-(5-phospho-beta-D-ribosyl)imidazole-4-carboxamido]succinate = 5-amino-1-(5-phospho-beta-D-ribosyl)imidazole-4-carboxamide + fumarate [RHEA:23920]
  N(6)-(1,2-dicarboxyethyl)-AMP = fumarate + AMP [RHEA:16853]

Sub-pathway: formate from 10-formyl-5,6,7,8-tetrahydrofolate
Step 1 of 1: formyltetrahydrofolate deformylase (EC 3.5.1.10). Genes: purU (E2F43_17255, A0A4R5LP76)
  (6R)-10-formyltetrahydrofolate + H2O = (6S)-5,6,7,8-tetrahydrofolate + formate + H(+) [RHEA:19833]

Pathway: IMP biosynthesis via de novo pathway (purine metabolism) in Seongchinamella unica.
